L-histidine degradation into L-glutamate in Roseitalea porphyridii

Class: Amino-acid degradation. Proteins placed by automatic annotation (unreviewed entries).

Sub-pathway: N-formimidoyl-L-glutamate from L-histidine
Step 1 of 3: histidine ammonia-lyase (EC 4.3.1.3). Genes: hutH (E0E05_00075, A0A4P6UXT9)
  L-histidine = trans-urocanate + NH4(+) [RHEA:21232]
Step 2 of 3: urocanate hydratase (EC 4.2.1.49). Genes: hutU (E0E05_00080, A0A4P6UWD1)
  4-imidazolone-5-propanoate = trans-urocanate + H2O [RHEA:13101]
Step 3 of 3: imidazolonepropionase (EC 3.5.2.7). Genes: hutI (E0E05_00070, A0A4P6UX76)
  4-imidazolone-5-propanoate + H2O = N-formimidoyl-L-glutamate [RHEA:23660]
